Organism: Takifugu flavidus. Proteins placed by automatic annotation (unreviewed entries).

Sub-pathway: isopentenyl diphosphate from (R)-mevalonate
Step 1 of 3: mevalonate kinase (EC 2.7.1.36). Genes: D4764_05G0004750 (A0A5C6MZX0)
  (R)-mevalonate + ATP = (R)-5-phosphomevalonate + ADP + H(+) [RHEA:17065]
Step 2 of 3: phosphomevalonate kinase (EC 2.7.4.2). Genes: D4764_10G0008940 (A0A5C6PJ86)
  (R)-5-phosphomevalonate + ATP = (R)-5-diphosphomevalonate + ADP [RHEA:16341]

Pathway: isopentenyl diphosphate biosynthesis via mevalonate pathway (isoprenoid biosynthesis) in Takifugu flavidus.
